A KEGG organism pathway
Organism: Persicobacter psychrovividus (Prokaryotes > Bacteria > Bacteroidota > Persicobacter)
Genes are placed on KEGG's reference pathway by orthology. The organism may not use every step.

Genes:
- trpE (PEPS_13740): anthranilate synthase component I [K01657; EC 4.1.3.27]
- trpG (PEPS_02970): glutamine amidotransferase [K01658; EC 4.1.3.27]
- PEPS_13750: aminodeoxychorismate/anthranilate synthase component II [K01658; EC 4.1.3.27]
- PEPS_02200: AMP-dependent synthetase [K01897; EC 6.2.1.3]
- fadD_1 (PEPS_07040): long-chain-fatty-acid--CoA ligase [K01897; EC 6.2.1.3]
- PEPS_07960: AMP-binding protein [K01897; EC 6.2.1.3]
- fadD_2 (PEPS_12730): long-chain-fatty-acid--CoA ligase [K01897; EC 6.2.1.3]
- PEPS_13090: long-chain-fatty-acid--CoA ligase [K01897; EC 6.2.1.3]
- fadD_3 (PEPS_13430): long-chain-fatty-acid--CoA ligase [K01897; EC 6.2.1.3]
- PEPS_21270: long-chain-fatty-acid--CoA ligase [K01897; EC 6.2.1.3]
- PEPS_32580: long-chain-fatty-acid--CoA ligase [K01897; EC 6.2.1.3]
- ribD (PEPS_04040): riboflavin biosynthesis protein RibD [K11752; EC 3.5.4.26, 1.1.1.193]
- PEPS_26320: hypothetical protein [K09936]
- PEPS_31310: adeC/adeK/oprM family multidrug efflux complex outer membrane factor [K18139]
- PEPS_31590: membrane protein [K18139]
- PEPS_27200: peptide ABC transporter substrate-binding protein [K02035]
- ddpB (PEPS_24650): putative D,D-dipeptide transport system permease protein DdpB [K02033]
- PEPS_19200: hypothetical protein [K02034]
- gsiA (PEPS_16060): ABC transporter ATP-binding protein [K02031]
- yidC (PEPS_13190): membrane protein insertase YidC [K03217]
- PEPS_23190: protein translocase subunit SecDF [K12257]
- PEPS_23720: hypothetical protein [K03073]
- PEPS_17810: hypothetical protein [K03075]
- secY (PEPS_23390): protein translocase subunit SecY [K03076]
- PEPS_24590: hypothetical protein [K03210]
- secA (PEPS_26290): protein translocase subunit SecA [K03070; EC 7.4.2.8]
- ftsY (PEPS_05170): signal recognition particle receptor FtsY [K03110]
- ffh (PEPS_04400): signal recognition particle protein [K03106; EC 3.6.5.4]

This pathway is Quorum sensing - Persicobacter psychrovividus.
KEGG pathway ppsv02024
Class: Cellular Processes > Cellular community - prokaryotes

Quorum sensing (QS) is a regulatory system that allows bacteria to share information about cell density and adjust gene expression accordingly. All QS bacteria produce and release chemical signal molecules called autoinducers (AIs) that increase in concentration as a function of cell density. The most commonly studied AIs belong to one of the following three categories: acylated homoserine lactones, also referred to as AI-1, used by Gram-negative bacteria; peptide signals, used by Gram-positive bacteria; and AI-2, used by both Gram-negative and Gram-positive bacteria. QS can be divided into at least 4 steps: production of AIs by the bacterial cell; release of AIs, either actively or passively, into the surrounding environment; recognition of AIs by specific receptors; and leading to changes in gene regulation once they exceed a threshold concentration. The processes controlled by QS include virulence, competence, conjugation, antibiotic production, motility, sporulation, and biofilm formation.
